Organism: Occallatibacter riparius DSM 25168, genome GCF_025264625.1 (Acidobacteriota); 12 of 21 orthologous groups of one pathway present.

- TufA, Translation elongation factor EF-Tu, a GTPase (COG0050): MOP44_RS10065 (WP_260795908.1, 395 aa), MOP44_RS10495 (WP_260795984.1, 395 aa)
- Pth, Peptidyl-tRNA hydrolase (COG0193; EC 3.1.1.29): MOP44_RS03660 (WP_260794550.1, 214 aa)
  an N-acyl-L-alpha-aminoacyl-tRNA + H2O = an N-acyl-L-amino acid + a tRNA + H(+)
- PrfA, Protein chain release factor RF1 (COG0216): MOP44_RS07110 (WP_260795293.1, 357 aa)
- Efp, Translation elongation factor P (EF-P)/translation initiation factor 5A (eIF-5A) (COG0231): MOP44_RS00860 (WP_260794004.1, 193 aa), MOP44_RS12185 (WP_260796306.1, 191 aa), MOP44_RS16915 (WP_260791399.1, 186 aa)
- Tsf, Translation elongation factor EF-Ts (COG0264): MOP44_RS16065 (WP_260791146.1, 218 aa)
- InfC, Translation initiation factor IF-3 (COG0290): MOP44_RS10805 (WP_313901072.1, 285 aa)
- InfA, Translation initiation factor IF-1 (COG0361): MOP44_RS10190 (WP_026445769.1, 72 aa)
- FusA, Translation elongation factor EF-G, a GTPase (COG0480): MOP44_RS00155 (WP_260793866.1, 716 aa), MOP44_RS10060 (WP_260795907.1, 693 aa)
- InfB, Translation initiation factor IF-2, a GTPase (COG0532): MOP44_RS10395 (WP_260795968.1, 1098 aa)
- PrfB, Protein chain release factor PrfB (COG1186): MOP44_RS21755 (WP_260792506.1, 378 aa)
- eRF1, Peptide chain release factor 1 (eRF1) (COG1503): MOP44_RS03170 (WP_260794451.1, 392 aa)
- SelB, Selenocysteine-specific translation elongation factor SelB (COG3276): MOP44_RS24660 (WP_260793113.1, 636 aa)
Not found in this genome: SUI1 (COG0023), SUI2 (COG1093), GCD2 (COG1184), GCD7 (COG1601), TIF6 (COG1976), EFB1 (COG2092), PrfC (COG4108), TEF1 (COG5256), GCD11 (COG5257)

Pathway or system: Translation factors.
